Organism: Eilatimonas milleporae. Proteins placed by automatic annotation (unreviewed entries).

Sub-pathway: L-homocysteine from O-succinyl-L-homoserine
Step 1 of 1. Genes: metZ (BXY39_3378, A0A3M0BW95)
  O-succinyl-L-homoserine + hydrogen sulfide = L-homocysteine + succinate [RHEA:27826]

Sub-pathway: L-homoserine from L-aspartate
Step 1 of 3: aspartate kinase (EC 2.7.2.4). Genes: BXY39_3715 (A0A3M0BVW1)
  L-aspartate + ATP = 4-phospho-L-aspartate + ADP [RHEA:23776]
Step 2 of 3: aspartate-semialdehyde dehydrogenase (EC 1.2.1.11). Genes: asd (BXY39_1876, A0A3M0CFK8)
  L-aspartate 4-semialdehyde + phosphate + NADP(+) = 4-phospho-L-aspartate + NADPH + H(+) [RHEA:24284]

Sub-pathway: O-acetyl-L-homoserine from L-homoserine
Step 1 of 1: homoserine O-acetyltransferase (EC 2.3.1.31). Genes: metXA (BXY39_3061, A0A3M0C2V8)
  L-homoserine + acetyl-CoA = O-acetyl-L-homoserine + CoA [RHEA:13701]

Not placed at a step:
Other members. Genes: BXY39_2609 (A0A3M0C5A6)

Pathway: L-methionine biosynthesis via de novo pathway (amino-acid biosynthesis) in Eilatimonas milleporae.
